Organism: Chondromyces apiculatus DSM 436. Proteins placed by automatic annotation (unreviewed entries).

Sub-pathway: protein N(6)-(lipoyl)lysine from octanoyl-[acyl-carrier-protein]
Step 1 of 2: lipoyl(octanoyl) transferase (EC 2.3.1.181). Genes: lipB (CAP_5438, A0A017T2G8)
  octanoyl-[ACP] + L-lysyl-[protein] = N(6)-octanoyl-L-lysyl-[protein] + holo-[ACP] + H(+) [RHEA:17665]
Step 2 of 2: lipoyl synthase (EC 2.8.1.8). Genes: lipA (CAP_6083, A0A017THC4)
  [[Fe-S] cluster scaffold protein carrying a second [4Fe-4S](2+) cluster] + N(6)-octanoyl-L-lysyl-[protein] + 2 oxidized [2Fe-2S]-[ferredoxin] + 2 S-adenosyl-L-methionine + 4 H(+) = [[Fe-S] cluster scaffold protein] + N(6)-[(R)-dihydrolipoyl]-L-lysyl-[protein] + 4 Fe(3+) + 2 hydrogen sulfide + 2 5'-deoxyadenosine + 2 L-methionine + 2 reduced [2Fe-2S]-[ferredoxin] [RHEA:16585]

Pathway: protein lipoylation via endogenous pathway (protein modification) in Chondromyces apiculatus DSM 436.
